Organism: Panicum hallii
Source: MapMan bin assignment (PLAZA 5.0)

Xylosyltransferase (2):
Pahal.2G059900 Pahal.1G305300

MapMan bin: Cell wall organisation > pectin > xylogalacturonan > biosynthesis
Identifier: 21.3.4.1
Parent bin: Cell wall organisation > pectin > xylogalacturonan
Child terms with annotated genes: Cell wall organisation > pectin > xylogalacturonan > biosynthesis > xylogalacturonan xylosyltransferase (2)
